A KEGG organism pathway
Organism: Pseudorhizobium banfieldiae (Prokaryotes > Bacteria > Alphaproteobacteria > Pseudorhizobium)
The steps and any description are KEGG's general ones. This genome's genes are matched to them by orthology.

Reactions
4,5-Dihydroxyphthalate => 3,4-Dihydroxybenzoate. 4,5-Dihydroxyphthalate <=> 3,4-Dihydroxybenzoate + CO2 (R01635, EC 4.1.1.55). Catalysed by 4,5-dihydroxyphthalate decarboxylase: phtD (NT26_0606).
3,4-Dihydroxybenzoate => 3-Carboxy-cis,cis-muconate. 3,4-Dihydroxybenzoate + Oxygen <=> 3-Carboxy-cis,cis-muconate (R01631, EC 1.13.11.3). Catalysed by protocatechuate 3,4-dioxygenase, alpha subunit: pcaG (NT26_3746); protocatechuate 3,4-dioxygenase, beta subunit: pcaH (NT26_3747).
4-Hydroxyphthalate => 3-Hydroxybenzoate. 4-Hydroxyphthalate <=> 3-Hydroxybenzoate + CO2 (R05375, EC 4.1.1.55). Catalysed by 4,5-dihydroxyphthalate decarboxylase: phtD.

This pathway is Polycyclic aromatic hydrocarbon degradation - Pseudorhizobium banfieldiae.
KEGG pathway rht00624
Class: Metabolism > Xenobiotics biodegradation and metabolism
